S-adenosylmethioninamine biosynthesis in Penicillium oxalicum 114-2

Class: Amine and polyamine biosynthesis. Proteins placed by automatic annotation (unreviewed entries).

Other members. Genes: PDE_09519 (S7ZUY4)
